Organism: Thermostaphylospora chromogena. Proteins placed by automatic annotation (unreviewed entries).

Sub-pathway: phosphatidylethanolamine from CDP-diacylglycerol
Step 2 of 2: phosphatidylserine decarboxylase (EC 4.1.1.65). Genes: psd (SAMN04489764_4573, A0A1H1HLA5)
  a 1,2-diacyl-sn-glycero-3-phospho-L-serine + H(+) = a 1,2-diacyl-sn-glycero-3-phosphoethanolamine + CO2 [RHEA:20828]

Pathway: phosphatidylethanolamine biosynthesis (phospholipid metabolism) in Thermostaphylospora chromogena.
